L-phenylalanine biosynthesis in Geodermatophilus siccatus

Class: Amino-acid biosynthesis. Proteins placed by automatic annotation (unreviewed entries).

Sub-pathway: phenylpyruvate from prephenate
Step 1 of 1: prephenate dehydratase (EC 4.2.1.51). Genes: pheA (SAMN05660642_04238, A0A1G9Z923)
  prephenate + H(+) = 3-phenylpyruvate + CO2 + H2O [RHEA:21648]
